EMBL GEMs Thermophagus xiamenensis HS1: Cysteine Metabolism
Organism: Thermophagus xiamenensis HS1
10 reactions and 14 genes.
The model file names no subsystems; reactions are grouped by the subsystem or pathway that their identifiers have in BiGG, VMH, KEGG or MetaCyc, so a group may be only a fragment of its pathway.

- Cys-Gly + H2O → L-Cysteine + Glycine in the cytosol. Alanyl aminopeptidase (cys-gly) (EC 3.4.13.18), encoded by WP_010527898.1.
- 2-Oxoglutarate + L-Cysteine ⇌ L-Glutamate + Mercaptopyruvate in the cytosol. Cysteine transaminase (EC 2.6.1.3), encoded by WP_010528795.1.
- ATP + GTP + H2O + Sulfate → Adenosine 5'-phosphosulfate + GDP + Phosphate + Diphosphate in the cytosol. Sulfate adenyltransferase (EC 2.7.7.4), encoded by WP_010528822.1 or (WP_010528430.1 and WP_010528431.1).
- Adenosine 5'-phosphosulfate + ATP → ADP + H+ + 3'-Phosphoadenylyl sulfate in the cytosol. Adenylyl-sulfate kinase (EC 2.7.1.25), encoded by WP_010526877.1 or (WP_010528430.1 and WP_010528431.1).
- 3'-Phosphoadenylyl sulfate + Reduced thioredoxin → 2 H+ + Adenosine 3',5'-bisphosphate + Sulfite + Oxidized thioredoxin in the cytosol. Phosphoadenylyl-sulfate reductase (thioredoxin) (EC 1.8.4.8), encoded by WP_010526384.1 or WP_010526558.1.
- H2O + Adenosine 3',5'-bisphosphate → AMP + Phosphate in the cytosol. 3',5'-bisphosphate nucleotidase (EC 3.1.3.7), encoded by WP_010527428.1.
- Glutaredoxin (reduced) + 3'-Phosphoadenylyl sulfate → Glutaredoxin (oxidized) + 2 H+ + Adenosine 3',5'-bisphosphate + Sulfite in the cytosol. Phosphoadenylyl-sulfate reductase (glutaredoxin) (EC 1.8.4.8), encoded by WP_010527774.1.
- Acetyl-CoA + L-Serine ⇌ O-Acetyl-L-serine + CoA in the cytosol. Serine O-acetyltransferase (EC 2.3.1.30), encoded by WP_010526106.1.
- O-Acetyl-L-serine + Hydrogen sulfide → Acetate + L-Cysteine + H+ in the cytosol. Cysteine synthase (EC 2.5.1.65), encoded by WP_010527680.1 or WP_010527959.1.
- O-Acetyl-L-serine + Thiosulfate → Acetate + S-Sulfo-L-cysteine in the cytosol. O-acetyl-L-serine sulfhydrylase (EC 2.5.1.47), encoded by WP_044138736.1.

Genes: WP_010526877.1, WP_010528430.1, WP_010528431.1, WP_010527898.1, WP_010527428.1, WP_010527680.1, WP_010527959.1, WP_010528795.1, WP_010526384.1, WP_010526558.1, WP_010527774.1, WP_010528822.1, WP_010526106.1, WP_044138736.1